Plant polysaccharide degradation in Bacillus licheniformis ERR2230107
Subsystem of AGORA2 Bacillus licheniformis ERR2230107, a genome-scale metabolic model of Bacillus licheniformis ERR2230107, version 2.01. It holds 7 reactions and 3 genes.

- Arabinotriose + 2 H2O -> 3 L-arabinose in the extracellular space. arabinotriose arabinosidase (EC 3.2.1.55), encoded by ERR2230107.contigs.RAST.CDS.1213.
- H2O + Melibiose -> D-Galactose + D-glucose in the cytosol. a-galactosidase (melibiose) (EC 3.2.1.22), encoded by ERR2230107.contigs.RAST.CDS.3941.
- H2O + Stachyose <-> D-Galactose + Raffinose in the cytosol. a-galactosidase (stachyose) (EC 3.2.1.22), encoded by ERR2230107.contigs.RAST.CDS.3941.
- H2O + Raffinose -> D-Galactose + Sucrose in the cytosol. Raffinose galactohydrolase (EC 3.2.1.22), encoded by ERR2230107.contigs.RAST.CDS.3941.
- H2O + Sucrose -> D-Fructose + D-glucose in the cytosol. sucrose hydrolyzing enzyme (EC 3.2.1.26), encoded by ERR2230107.contigs.RAST.CDS.2781.
- 29 H2O + Chicory inulin -> 29 D-Fructose + D-glucose in the cytosol. Inulin degradation by beta-2->1-fructanase, no gene assigned.
- 390 H2O + H+ + pectins -> 390 D-Galacturonate + 195 methanol in the extracellular space. Pectin degradation, extracellular (EC 3.2.1.15), no gene assigned.

Genes: ERR2230107.contigs.RAST.CDS.1213, ERR2230107.contigs.RAST.CDS.3941, ERR2230107.contigs.RAST.CDS.2781